# RNA degradation - Anaerocellum danielii
KEGG pathway cdan03018
Organism: Anaerocellum danielii (Prokaryotes > Bacteria > other Bacillota > Anaerocellum)
Projected from a reference pathway through KEGG orthologs, so not all of it need apply to this organism.
Class: Genetic Information Processing > Folding, sorting and degradation

The correct processing, quality control and turnover of cellular RNA molecules are critical to many aspects in the expression of genetic information. In eukaryotes, two major pathways of mRNA decay exist and both pathways are initiated by poly(A) shortening of the mRNA. In the 5' to 3' pathway, this is followed by decapping which then permits the 5' to 3' exonucleolytic degradation of transcripts. In the 3' to 5' pathway, the exosome, a large multisubunit complex, plays a key role. The exosome exists in archaeal cells, too. In bacteria, endoribonuclease E, a key enzyme involved in RNA decay and processing, organizes a protein complex called degradosome. RNase E or R interacts with the phosphate-dependent exoribonuclease polynucleotide phosphorylase, DEAD-box helicases, and additional factors in the RNA-degrading complex.

Genes
- eno (SOJ16_001361): phosphopyruvate hydratase [K01689; EC 4.2.1.11]
- SOJ16_001009: polyribonucleotide nucleotidyltransferase [K00962; EC 2.7.7.8]
- rnr (SOJ16_002227): ribonuclease R [K12573; EC 3.1.13.1]
- rho (SOJ16_001015): transcription termination factor Rho [K03628]
- rny (SOJ16_000951): ribonuclease Y [K18682; EC 3.1.-.-]
- SOJ16_000607: ribonuclease J [K12574; EC 3.1.-.-]
- pfkA (SOJ16_001221): 6-phosphofructokinase [K00850; EC 2.7.1.11]
- dnaK (SOJ16_001527): molecular chaperone DnaK [K04043]
- groL (SOJ16_002252): chaperonin GroEL [K04077; EC 5.6.1.7]
- hfq (SOJ16_001464): RNA chaperone Hfq [K03666]
